# Coenzyme metabolism > phylloquinone biosynthesis > 1,4-dihydroxy-2-naphtoate-phytyltransferase (MenA/ABC4)

Organism: Solanum lycopersicum
Source: MapMan bin assignment (PLAZA 5.0)

Genes assigned to this bin (1):
- LOC101248721 (2-carboxy-1,4-naphthoquinone phytyltransferase, chloroplastic)

Identifier: 7.14.7
Parent bin: Coenzyme metabolism > phylloquinone biosynthesis
